Gene set: GLYCOSYLTRANSFERASES_GT31
Species: Gossypium arboreum
Database: PlantGSEA
Description: GT31 GlycosylTransferases

Genes (47):
- Cotton_A_04681
- Cotton_A_11672
- Cotton_A_38103
- Cotton_A_11762
- Cotton_A_20936
- Cotton_A_20139
- Cotton_A_05842
- Cotton_A_02402
- Cotton_A_20137
- Cotton_A_22227
- Cotton_A_20935
- Cotton_A_19084
- Cotton_A_03414
- Cotton_A_19298
- Cotton_A_25085
- Cotton_A_30617
- Cotton_A_08171
- Cotton_A_14573
- Cotton_A_15117
- Cotton_A_08122
- Cotton_A_25629
- Cotton_A_16135
- Cotton_A_28253
- Cotton_A_11677
- Cotton_A_11933
- Cotton_A_28907
- Cotton_A_32709
- Cotton_A_02934
- Cotton_A_32838
- Cotton_A_41139
- Cotton_A_08952
- Cotton_A_12163
- Cotton_A_04800
- Cotton_A_13192
- Cotton_A_17374
- Cotton_A_18449
- Cotton_A_01806
- Cotton_A_08953
- Cotton_A_28137
- Cotton_A_24673
- Cotton_A_02205
- Cotton_A_06153
- Cotton_A_40928
- Cotton_A_24270
- Cotton_A_15116
- Cotton_A_08743
- Cotton_A_40774
